Complex: Predicted complex BMAL1-BMAL2-CIPC-CLOCK and others
Organism: Homo sapiens
Complex Portal accession: CPX-19255

Components:
BMAL1 (Basic helix-loop-helix ARNT-like protein 1, UniProt O00327)
CLOCK (Circadian locomoter output cycles protein kaput, UniProt O15516)
PDE6A (Rod cGMP-specific 3',5'-cyclic phosphodiesterase subunit alpha, UniProt P16499)
PDE6B (Rod cGMP-specific 3',5'-cyclic phosphodiesterase subunit beta, UniProt P35913)
KHDC4 (KH homology domain-containing protein 4, UniProt Q7Z7F0)
TDRD9 (ATP-dependent RNA helicase TDRD9, UniProt Q8NDG6)
BMAL2 (Basic helix-loop-helix ARNT-like protein 2, UniProt Q8WYA1)
DHTKD1 (2-oxoadipate dehydrogenase complex component E1, UniProt Q96HY7)
NPAS2 (Neuronal PAS domain-containing protein 2, UniProt Q99743)
CIPC (CLOCK-interacting pacemaker, UniProt Q9C0C6)
MSRA (Mitochondrial peptide methionine sulfoxide reductase, UniProt Q9UJ68)

hu.MAP: huMAP3_15323.1
Evidence: machine learning method evidence used in automatic assertion (ECO:0008004)